Translation factors in Halothiobacillus neapolitanus c2

Genome GCF_000024765.1 (Gammaproteobacteria); 11 of 21 orthologous groups present.

- TufA, Translation elongation factor EF-Tu, a GTPase (COG0050): HNEAP_RS01530 (WP_012823208.1, 396 aa), HNEAP_RS01595 (WP_012823220.1, 396 aa)
- Pth, Peptidyl-tRNA hydrolase (COG0193; EC 3.1.1.29): HNEAP_RS05895 (WP_012824042.1, 194 aa)
  an N-acyl-L-alpha-aminoacyl-tRNA + H2O = an N-acyl-L-amino acid + a tRNA + H(+)
- PrfA, Protein chain release factor RF1 (COG0216): HNEAP_RS05250 (WP_012823916.1, 364 aa)
- Efp, Translation elongation factor P (EF-P)/translation initiation factor 5A (eIF-5A) (COG0231): HNEAP_RS02865 (WP_012823455.1, 189 aa)
- Tsf, Translation elongation factor EF-Ts (COG0264): HNEAP_RS07280 (WP_012824319.1, 292 aa)
- InfC, Translation initiation factor IF-3 (COG0290): HNEAP_RS06620 (WP_012824188.1, 190 aa)
- InfA, Translation initiation factor IF-1 (COG0361): HNEAP_RS08770 (WP_012824618.1, 72 aa)
- FusA, Translation elongation factor EF-G, a GTPase (COG0480): HNEAP_RS01590 (WP_012823219.1, 699 aa)
- InfB, Translation initiation factor IF-2, a GTPase (COG0532): HNEAP_RS07350 (WP_012824333.1, 897 aa)
- PrfB, Protein chain release factor PrfB (COG1186): HNEAP_RS01050 (WP_012823114.1, 132 aa), HNEAP_RS02095 (WP_012823314.1, 365 aa)
- PrfC, Peptide chain release factor RF-3 (COG4108): HNEAP_RS09060 (WP_012824677.1, 536 aa)
Not found in this genome: SUI1 (COG0023), SUI2 (COG1093), GCD2 (COG1184), eRF1 (COG1503), GCD7 (COG1601), TIF6 (COG1976), EFB1 (COG2092), SelB (COG3276), TEF1 (COG5256), GCD11 (COG5257)
